Organism: Physcomitrella patens

Inferred computationally, by protein orthology, from the curated rice pathway; names of forms and residue numbers follow that pathway's proteins.

Steps in order:

Reaction 1: homoserine kinase
Inputs: homoserine + ATP
Outputs: O-phospho-L-homoserine + ADP
Compartment: plastid stroma
Enzyme or catalyst: LOC112282057 [cytosol], homoserine kinase activity (EC 2.7.1.39)
Where:
  homoserine = L-homoserine
Follows, from another pathway: homoserine dehydrogenase
Leads to: step 2

Reaction 2: threonine synthase
Inputs: O-phospho-L-homoserine + H2O
Outputs: Pi + L-Thr
Compartment: cytosol
Enzyme or catalyst: Homologues of threonine synthase (LOC_OS01G49890.1), threonine synthase activity (EC 4.2.3.1)
Where:
  L-Thr = L-threonine zwitterion
  Homologues of threonine synthase (LOC_OS01G49890.1) = any of LOC112285741, LOC112273623, LOC112276588, LOC112276132

Participating genes (5): LOC112273623, LOC112276132, LOC112276588, LOC112282057, LOC112285741

Pathway: Threonine biosynthesis from homoserine
Plant Reactome R-PPA-1119262; GO: L-threonine biosynthetic process (GO:0009088)

Parent pathway: Amino acid biosynthesis